Selenocysteinyl-tRNA(Sec) biosynthesis in Actinoplanes lutulentus

Class: Aminoacyl-tRNA biosynthesis. Proteins placed by automatic annotation (unreviewed entries).

Sub-pathway: L-seryl-tRNA(Sec) from L-serine and tRNA(Sec)
Step 1 of 1: serine--tRNA ligase (EC 6.1.1.11). Genes: serS (B0I29_110236, A0A327Z8S9)
  tRNA(Ser) + L-serine + ATP = L-seryl-tRNA(Ser) + AMP + diphosphate + H(+) [RHEA:12292]
  tRNA(Sec) + L-serine + ATP = L-seryl-tRNA(Sec) + AMP + diphosphate + H(+) [RHEA:42580]
